Organism: Virgibacillus salinus. Proteins placed by automatic annotation (unreviewed entries).

Sub-pathway: UMP from uracil
Step 1 of 1: uracil phosphoribosyltransferase (EC 2.4.2.9). Genes: upp (SAMN05216231_0584, A0A1H0YDB2)
  UMP + diphosphate = 5-phospho-alpha-D-ribose 1-diphosphate + uracil [RHEA:13017]

Sub-pathway: UMP from uridine
Step 1 of 1: uridine/cytidine kinase (EC 2.7.1.48). Genes: udk (SAMN05216231_1627, A0A1H1B6S0)
  uridine + ATP = UMP + ADP + H(+) [RHEA:16825]
  cytidine + ATP = CMP + ADP + H(+) [RHEA:24674]

Pathway: UMP biosynthesis via salvage pathway (pyrimidine metabolism) in Virgibacillus salinus.
